Organism: Hordeum vulgare
Source: PlantRegMap
Method: promoter motif matches that lie in conserved elements or pass the FunTFBS conservation filter

Targets with a functional binding site (FunTFBS) (6):
MLOC_44454 MLOC_5089 MLOC_51852 MLOC_61444 MLOC_71748 MLOC_65555

Targets with a motif in a conserved element (9):
MLOC_6946, MLOC_63569, MLOC_18973, MLOC_72502, MLOC_64914, MLOC_33974, MLOC_59699, MLOC_9606, MLOC_49592

Regulon: MLOC_76196 targets
